A KEGG organism pathway
Organism: Ruficoccus sp. ZRK36 (Prokaryotes > Bacteria > Verrucomicrobiota > Ruficoccus)
Projected from a reference pathway through KEGG orthologs, so not all of it need apply to this organism.
Only part of this genome's gene assignments is listed here.

[Reaction sequence 1 (genes listed for only part of it)]
(1) L-Glutamate => N-Acetyl-L-glutamate. Acetyl-CoA + L-Glutamate <=> CoA + N-Acetyl-L-glutamate (R00259, EC 2.3.1.1). Catalysed by glutamate N-acetyltransferase / amino-acid N-acetyltransferase: argJ (K0V07_05930); amino-acid N-acetyltransferase: argA (K0V07_14705).
(2) N-Acetyl-L-glutamate => N-Acetyl-L-glutamate 5-phosphate. ATP + N-Acetyl-L-glutamate <=> ADP + N-Acetyl-L-glutamate 5-phosphate (R02649, EC 2.7.2.8). Catalysed by acetylglutamate kinase: argB (K0V07_05935).
(3) N-Acetyl-L-glutamate 5-phosphate => N-Acetyl-L-glutamate 5-semialdehyde. N-Acetyl-L-glutamate 5-semialdehyde + Orthophosphate + NADP+ <=> N-Acetyl-L-glutamate 5-phosphate + NADPH + H+ (R03443, EC 1.2.1.38). Catalysed by N-acetyl-gamma-glutamyl-phosphate reductase: argC (K0V07_05925).
(4) N-Acetyl-L-glutamate 5-semialdehyde => N-Acetylornithine. Reaction R02283.
(5) N-Acetylornithine <=> L-Ornithine. N-Acetylornithine + L-Glutamate <=> L-Ornithine + N-Acetyl-L-glutamate (R02282, EC 2.3.1.35). Catalysed by glutamate N-acetyltransferase / amino-acid N-acetyltransferase: argJ.

[Reaction sequence 2 (genes listed for only part of it)]
(1) Ammonia => L-Glutamine. ATP + L-Glutamate + Ammonia <=> ADP + Orthophosphate + L-Glutamine (R00253, EC 6.3.1.2). Catalysed by glutamine synthetase: K0V07_08740, glnA (K0V07_12600).
(2) L-Glutamine => Carbamoyl phosphate. 2 ATP + L-Glutamine + HCO3- + H2O <=> 2 ADP + Orthophosphate + L-Glutamate + Carbamoyl phosphate (R00575, EC 6.3.5.5). Catalysed by carbamoyl-phosphate synthase large subunit: carB (K0V07_01355); carbamoyl-phosphate synthase small subunit: carA (K0V07_06700).
(3) Carbamoyl phosphate => L-Citrulline. Carbamoyl phosphate + L-Ornithine <=> Orthophosphate + L-Citrulline (R01398, EC 2.1.3.3). Catalysed by ornithine carbamoyltransferase: argF (K0V07_05945).
(4) L-Citrulline => N-(L-Arginino)succinate. Reaction R01954.
(5) N-(L-Arginino)succinate => L-Arginine. N-(L-Arginino)succinate <=> Fumarate + L-Arginine (R01086, EC 4.3.2.1). Catalysed by argininosuccinate lyase: argH (K0V07_01320).
(6) L-Arginine => CO2 + Ammonia. Reaction R13308.

[Further reactions]
L-Glutamate <=> Ammonia. L-Glutamate + NADP+ + H2O <=> 2-Oxoglutarate + Ammonia + NADPH + H+ (R00248, EC 1.4.1.4). Catalysed by glutamate dehydrogenase (NADP+): gdhA (K0V07_05785).
L-Glutamine => Ammonia. L-Glutamine + H2O <=> L-Glutamate + Ammonia (R00256, EC 3.5.1.2, 6.3.5.5). Catalysed by carbamoyl-phosphate synthase large subunit: carB; carbamoyl-phosphate synthase small subunit: carA; phosphoribosylformylglycinamidine synthase subunit PurQ / glutaminase: purQ (K0V07_15510).
2-Oxoglutarate => L-Glutamate. L-Aspartate + 2-Oxoglutarate <=> Oxaloacetate + L-Glutamate (R00355, EC 2.6.1.1). Catalysed by aspartate aminotransferase: K0V07_11135.

Name of this pathway: Arginine biosynthesis - Ruficoccus sp. ZRK36
KEGG pathway rufi00220
Class: Metabolism > Amino acid metabolism

[Modules complete in this genome]
Ornithine biosynthesis, glutamate => ornithine (M00028)
